A KEGG organism pathway
Organism: Paenibacillus sonchi (Prokaryotes > Bacteria > Bacilli > Paenibacillus)
Genes are placed on KEGG's reference pathway by orthology. The organism may not use every step.

[Reactions]
4-Hydroxy-2-oxopentanoate => Acetaldehyde. Acetaldehyde + Pyruvate <=> 4-Hydroxy-2-oxopentanoate (R00750, EC 4.1.3.39). Catalysed by 4-hydroxy 2-oxovalerate aldolase: JI735_16145.
(3S)-3-Hydroxyadipyl-CoA => 3-Oxoadipyl-CoA. (3S)-3-Hydroxyadipyl-CoA + NAD+ <=> 3-Oxoadipyl-CoA + NADH + H+ (R06941, EC 1.1.1.157). Catalysed by 3-hydroxybutyryl-CoA dehydrogenase: JI735_16815, JI735_29920.
Phenylpyruvate <=> L-Phenylalanine. L-Phenylalanine + 2-Oxoglutarate <=> Phenylpyruvate + L-Glutamate (R00694, EC 2.6.1.9). Catalysed by histidinol-phosphate aminotransferase: JI735_30095.
2-Phenylacetamide => Phenylacetic acid. 2-Phenylacetamide + H2O <=> Phenylacetic acid + Ammonia (R02540, EC 3.5.1.4). Catalysed by amidase: JI735_13595, JI735_16210, JI735_16560, JI735_18040, JI735_24395.

Name of this pathway: Phenylalanine metabolism - Paenibacillus sonchi
KEGG pathway pson00360
Class: Metabolism > Amino acid metabolism
